Organism: Cucumis sativus
Source: MapMan bin assignment (MapMan store resource 536)

Genes assigned to this bin (1):
- csav3_4g033460

MapMan bin: Protein biosynthesis > organelle machinery > plastidial ribosome biogenesis > small ribosomal subunit proteome > component bS20c
Identifier: 17.6.2.3.20
Parent bin: Protein biosynthesis > organelle machinery > plastidial ribosome biogenesis > small ribosomal subunit proteome
